Organism: Panicum hallii
Source: MapMan bin assignment (PLAZA 5.0)

Genes assigned to this bin (2):
- Pahal.8G026200
- Pahal.3G022600

MapMan bin: Phytohormone action > brassinosteroid > biosynthesis > steroid 3-dehydrogenase (CPD)
Identifier: 11.3.1.2
Parent bin: Phytohormone action > brassinosteroid > biosynthesis
